Organism: Rattus norvegicus (translated from human by orthology)

Regulation collected from pathway and interaction resources:
1. A0A8I6A6S0 acts on [this gene product] [HPRD, PhosphoPoint, SPIKE; PMID 10602502, 16189514]
2. A6K295 acts on [this gene product] [HPRD, PhosphoPoint, SPIKE; PMID 10602502, 16713569]
3. Cdk1 (Cyclin-dependent kinase 1) acts on [this gene product] [HPRD, PhosphoPoint, SPIKE; PMID 10602502, 16189514]
4. Cdk2 acts on [this gene product] [HPRD, PhosphoPoint, SPIKE; PMID 10602502, 16189514]
5. Binding partners, no direction known: A6HI38 [HINT, HPRD, IntAct, Lit-BM-17, SPIKE; PMID 10602502, 19276069, 20595394, 21336257, 33961781, 11429045, 18056425, 18377426, 31515488, 26186194]; Btg1 [HINT, HPRD, IntAct, Lit-BM-17; PMID 11136725, 30217970, 9820826, 11429045, 21900206, 27107012]; Btg2 [HINT, HPRD, HuRI, IntAct; PMID 11136725, 11429045, 9712883, 25416956, 32296183]; Cnot1 [HINT, IntAct; PMID 21278420, 22977175, 26496610, 33961781, 34923703]; Cnot6 [HINT, HPRD, IntAct; PMID 10637334, 11747467, 33961781, 34038562]; Ikbkg [InnateDB, Lit-BM-17; PMID 20098747]; Tob2 [HINT, HPRD, HuRI, IntAct, Lit-BM-17; PMID 10602502, 11429045, 33961781, 25416956, 32296183, 26186194]

Target: Cnot7
Identifier: A6JPV7